MapMan bin: Protein homeostasis > protein quality control > cytosolic  Hsp70 chaperone system > nucleotide exchange factor (BAG)
Species: Cucumis sativus L.
Database: MapMan bin assignment (PLAZA 5.0)
Identifier: 19.1.5.4
Parent bin: Protein homeostasis > protein quality control > cytosolic  Hsp70 chaperone system

Genes assigned to this bin (6):
CsaV3_6G016030 CsaV3_3G016810 CsaV3_5G015450 CsaV3_1G036950 CsaV3_5G005880 CsaV3_4G026440
